Organism: Drosophila ananassae. Proteins placed by automatic annotation (unreviewed entries).

Sub-pathway: (S)-dihydroorotate from bicarbonate
Step 2 of 3: aspartate carbamoyltransferase (EC 2.1.3.2); carbamoyl-phosphate synthase (glutamine-hydrolyzing) (EC 6.3.5.5); dihydroorotase (EC 3.5.2.3); carbamoyl-phosphate synthase (ammonia) (EC 6.3.4.16); glutaminase (EC 3.5.1.2). Genes: Dana\GF21836 (GF21836, B3N0F3)
  carbamoyl phosphate + L-aspartate = N-carbamoyl-L-aspartate + phosphate + H(+) [RHEA:20013]
  hydrogencarbonate + L-glutamine + 2 ATP + H2O = carbamoyl phosphate + L-glutamate + 2 ADP + phosphate + 2 H(+) [RHEA:18633]
  (S)-dihydroorotate + H2O = N-carbamoyl-L-aspartate + H(+) [RHEA:24296]
  hydrogencarbonate + NH4(+) + 2 ATP = carbamoyl phosphate + 2 ADP + phosphate + 2 H(+) [RHEA:18029]
  L-glutamine + H2O = L-glutamate + NH4(+) [RHEA:15889]

Sub-pathway: orotate from (S)-dihydroorotate (quinone route)
Step 1 of 1: dihydroorotate dehydrogenase (quinone) (EC 1.3.5.2). Genes: Dana\GF16331 (GF16331, B3LWX0)
  (S)-dihydroorotate + a quinone = orotate + a quinol [RHEA:30187]

Not placed at a step:
Member: dihydropyrimidine dehydrogenase (NADP(+)) (EC 1.3.1.2). Genes: Dana\GF19101 (GF19101, B3MZM3)
  5,6-dihydrouracil + NADP(+) = uracil + NADPH + H(+) [RHEA:18093]
Other members. Genes: Dana\GF18521 (GF18521, B3M2W9)

Pathway: UMP biosynthesis via de novo pathway (pyrimidine metabolism) in Drosophila ananassae.
